Exchange/demand reaction in Micrococcus luteus NDB3Y10
Subsystem of AGORA2 Micrococcus luteus NDB3Y10, a genome-scale metabolic model of Micrococcus luteus NDB3Y10, version 2.01. It holds 129 reactions and 104 genes.
Reactions are grouped by the subsystem they have in other AGORA2 strains.

1. Demand for ATP, Cytosolic (DM_atp_c_)
   ATP + H2O → ADP + H+ + phosphate  (cytoplasm)

2. DNA replication (dreplication)
   → DNA replication  (cytoplasm)
   Genes: Micrococcus_luteus_NDB3Y10__.RAST.CDS.990 and Micrococcus_luteus_NDB3Y10__.RAST.CDS.1558 and unknown gene and Micrococcus_luteus_NDB3Y10__.RAST.CDS.1926 and Micrococcus_luteus_NDB3Y10__.RAST.CDS.1563 and unknown gene and (Micrococcus_luteus_NDB3Y10__.RAST.CDS.803 or Micrococcus_luteus_NDB3Y10__.RAST.CDS.802 or Micrococcus_luteus_NDB3Y10__.RAST.CDS.405) and Micrococcus_luteus_NDB3Y10__.RAST.CDS.1559 and Micrococcus_luteus_NDB3Y10__.RAST.CDS.2073 and Micrococcus_luteus_NDB3Y10__.RAST.CDS.1562 and unknown genes and Micrococcus_luteus_NDB3Y10__.RAST.CDS.120 and Micrococcus_luteus_NDB3Y10__.RAST.CDS.124 and Micrococcus_luteus_NDB3Y10__.RAST.CDS.1856 and unknown genes and (Micrococcus_luteus_NDB3Y10__.RAST.CDS.2029 or Micrococcus_luteus_NDB3Y10__.RAST.CDS.1535) and (Micrococcus_luteus_NDB3Y10__.RAST.CDS.2245 or Micrococcus_luteus_NDB3Y10__.RAST.CDS.1972) and unknown gene and Micrococcus_luteus_NDB3Y10__.RAST.CDS.453 and Micrococcus_luteus_NDB3Y10__.RAST.CDS.548 and Micrococcus_luteus_NDB3Y10__.RAST.CDS.480

3. Protein biosynthesis (pbiosynthesis)
   → Protein biosynthesis  (cytoplasm)
   Genes: Micrococcus_luteus_NDB3Y10__.RAST.CDS.2111 and Micrococcus_luteus_NDB3Y10__.RAST.CDS.1064 and Micrococcus_luteus_NDB3Y10__.RAST.CDS.2144 and Micrococcus_luteus_NDB3Y10__.RAST.CDS.1084 and Micrococcus_luteus_NDB3Y10__.RAST.CDS.804 and Micrococcus_luteus_NDB3Y10__.RAST.CDS.989 and Micrococcus_luteus_NDB3Y10__.RAST.CDS.1085 and Micrococcus_luteus_NDB3Y10__.RAST.CDS.1050 and Micrococcus_luteus_NDB3Y10__.RAST.CDS.1149 and Micrococcus_luteus_NDB3Y10__.RAST.CDS.1077 and Micrococcus_luteus_NDB3Y10__.RAST.CDS.1076 and Micrococcus_luteus_NDB3Y10__.RAST.CDS.1068 and Micrococcus_luteus_NDB3Y10__.RAST.CDS.2061 and Micrococcus_luteus_NDB3Y10__.RAST.CDS.1061 and Micrococcus_luteus_NDB3Y10__.RAST.CDS.1063 and Micrococcus_luteus_NDB3Y10__.RAST.CDS.1694 and Micrococcus_luteus_NDB3Y10__.RAST.CDS.1557 and Micrococcus_luteus_NDB3Y10__.RAST.CDS.7 and Micrococcus_luteus_NDB3Y10__.RAST.CDS.1054 and Micrococcus_luteus_NDB3Y10__.RAST.CDS.1078 and Micrococcus_luteus_NDB3Y10__.RAST.CDS.474 and Micrococcus_luteus_NDB3Y10__.RAST.CDS.2146 and Micrococcus_luteus_NDB3Y10__.RAST.CDS.169 and Micrococcus_luteus_NDB3Y10__.RAST.CDS.1069 and Micrococcus_luteus_NDB3Y10__.RAST.CDS.818 and Micrococcus_luteus_NDB3Y10__.RAST.CDS.1047 and Micrococcus_luteus_NDB3Y10__.RAST.CDS.1710 and Micrococcus_luteus_NDB3Y10__.RAST.CDS.1176 and unknown gene and Micrococcus_luteus_NDB3Y10__.RAST.CDS.1071 and Micrococcus_luteus_NDB3Y10__.RAST.CDS.1075 and unknown gene and Micrococcus_luteus_NDB3Y10__.RAST.CDS.1072 and Micrococcus_luteus_NDB3Y10__.RAST.CDS.1088 and Micrococcus_luteus_NDB3Y10__.RAST.CDS.744 and Micrococcus_luteus_NDB3Y10__.RAST.CDS.1693 and Micrococcus_luteus_NDB3Y10__.RAST.CDS.476 and Micrococcus_luteus_NDB3Y10__.RAST.CDS.600 and Micrococcus_luteus_NDB3Y10__.RAST.CDS.1986 and Micrococcus_luteus_NDB3Y10__.RAST.CDS.1060 and Micrococcus_luteus_NDB3Y10__.RAST.CDS.745 and Micrococcus_luteus_NDB3Y10__.RAST.CDS.746 and Micrococcus_luteus_NDB3Y10__.RAST.CDS.1681 and Micrococcus_luteus_NDB3Y10__.RAST.CDS.2349 and Micrococcus_luteus_NDB3Y10__.RAST.CDS.1065 and Micrococcus_luteus_NDB3Y10__.RAST.CDS.2138 and (Micrococcus_luteus_NDB3Y10__.RAST.CDS.165 or Micrococcus_luteus_NDB3Y10__.RAST.CDS.475) and Micrococcus_luteus_NDB3Y10__.RAST.CDS.2136 and Micrococcus_luteus_NDB3Y10__.RAST.CDS.1853 and Micrococcus_luteus_NDB3Y10__.RAST.CDS.2048 and Micrococcus_luteus_NDB3Y10__.RAST.CDS.1070 and Micrococcus_luteus_NDB3Y10__.RAST.CDS.1982 and Micrococcus_luteus_NDB3Y10__.RAST.CDS.175 and Micrococcus_luteus_NDB3Y10__.RAST.CDS.1055 and Micrococcus_luteus_NDB3Y10__.RAST.CDS.1536 and Micrococcus_luteus_NDB3Y10__.RAST.CDS.1534 and Micrococcus_luteus_NDB3Y10__.RAST.CDS.1067 and (Micrococcus_luteus_NDB3Y10__.RAST.CDS.1363 or Micrococcus_luteus_NDB3Y10__.RAST.CDS.1225) and Micrococcus_luteus_NDB3Y10__.RAST.CDS.1090 and Micrococcus_luteus_NDB3Y10__.RAST.CDS.1066 and Micrococcus_luteus_NDB3Y10__.RAST.CDS.1074 and Micrococcus_luteus_NDB3Y10__.RAST.CDS.1091 and Micrococcus_luteus_NDB3Y10__.RAST.CDS.1079 and Micrococcus_luteus_NDB3Y10__.RAST.CDS.1062 and Micrococcus_luteus_NDB3Y10__.RAST.CDS.2343 and unknown gene and Micrococcus_luteus_NDB3Y10__.RAST.CDS.1833 and Micrococcus_luteus_NDB3Y10__.RAST.CDS.203 and Micrococcus_luteus_NDB3Y10__.RAST.CDS.6 and Micrococcus_luteus_NDB3Y10__.RAST.CDS.1073 and unknown gene and Micrococcus_luteus_NDB3Y10__.RAST.CDS.1086 and Micrococcus_luteus_NDB3Y10__.RAST.CDS.1533 and Micrococcus_luteus_NDB3Y10__.RAST.CDS.1049 and Micrococcus_luteus_NDB3Y10__.RAST.CDS.1682 and unknown gene and Micrococcus_luteus_NDB3Y10__.RAST.CDS.917

4. RNA transcription (rtranscription)
   → RNA transcription  (cytoplasm)
   Genes: Micrococcus_luteus_NDB3Y10__.RAST.CDS.126 and Micrococcus_luteus_NDB3Y10__.RAST.CDS.1052 and Micrococcus_luteus_NDB3Y10__.RAST.CDS.291 and Micrococcus_luteus_NDB3Y10__.RAST.CDS.1795 and Micrococcus_luteus_NDB3Y10__.RAST.CDS.1543 and Micrococcus_luteus_NDB3Y10__.RAST.CDS.1087 and Micrococcus_luteus_NDB3Y10__.RAST.CDS.1556 and Micrococcus_luteus_NDB3Y10__.RAST.CDS.2112 and unknown genes and Micrococcus_luteus_NDB3Y10__.RAST.CDS.1053 and Micrococcus_luteus_NDB3Y10__.RAST.CDS.1985 and unknown gene

Boundary reactions, cytoplasm, leaves the system: 2-(Hydroxymethyl)phenol; 4-Hydroxy-benzyl alcohol; 5-deoxyribose; 5-Methylthio-D-ribose; Biotin; teichuronic acid (GlcA + GalNac, 45 repeating unit).

Boundary reactions, extracellular, both ways: meso-2,6-Diaminoheptanedioate; 4-Aminobenzoate; L-cysteate(1-); Acetoacetate; Adenine; Adenosine; 2-Oxoglutarate; L-alanine; L-alanyl-L-aspartate; L-alanyl-L-glutamine; L-alanyl-L-glutamate; L-alanylglycine; L-alanyl-L-histidine; L-alanyl-L-leucine; L-alanyl-L-threonine; D-Arabinose; L-asparagine; Biotin; Butyrate; butanesulfonate; calcium(2+); Cadmium; L-cysteinylglycine; Choline; Chloride; Carbon dioxide; Co2+; Cu2+; L-cysteine; ethanesulfonate; Fe2+; Fe3+; Formate; D-Fructose; Fumarate; glycolaldehyde; D-glucose; L-glutamate; Glycine; Glycyl-L-asparagine; Glycyl-L-aspartate; glycine betaine; Glycerol; Gly-Cys; Glycyl-L-glutamine; Glycyl-L-glutamate; Glycylleucine; Glycyl-L-methionine; Glycylphenylalanine; Glycylproline; Glycyl-L-tyrosine; Guanine; proton; Water; Hydrogen sulfide; hexanesulfonate; Hg2+; Hypoxanthine; Inosine; Isethionic acid; potassium; L-lactate; L-leucine; L-lysine; L-malate; Maltose; Maltohexaose; maltotriose; D-Mannose; D-Methionine; L-methionine; L-methionyl-L-alanine; L-methionine-R-sulfoxide; L-Methionine Sulfoxide; magnesium; Mn2+; 3-(n-Morpholino)Propanesulfonic Acid; Menaquinone 7; Menaquinone 8; methanesulfonate; Sodium; Nicotinate; Nicotinamide; Ammonium; nickel; O2; octadecanoate (n-C18:0); oxalate(2-); Lead; L-phenylalanine; Protoheme; hydrogenphosphate; Propionate; Diphosphate; L-proline; Pyridoxamine; Pyridoxal; Pyridoxine; Pyruvate; Ubiquinone-8; Salicin; L-serine; Siroheme; sulfate; Spermidine; Succinate; Sucrose; sulfoacetate; Taurine; Thiamin; Thymidine; Trehalose; L-tryptophan; tetradecanoate (n-C14:0); uracil; Urea; Zinc.

Boundary reactions, cytoplasm, both ways: Produced biomass; Peptidoglycan polymer (n-1 subunits).